# 492279 targets

Organism: Arabidopsis lyrata
Source: PlantRegMap
Method: promoter scan with the factor's binding motif, no further support

Genes with the motif in their promoter (344):
479910, 477964, 920522, 928875, 932085, 493828, 482064, 944831, 942058, 493506, 910031, 938022, 891933, 904144, 323657, 921341, 920650, 915976, 922951, 925061, 342010, 492869, 937948, 900118, 947151,
890236, 934932, 352125, 920906, 941635, 947150, 325069, 485002, 337343, 891979, 334268, 474539, 899926, 477409, 478489, 949036, 320603, 489689, 476752, 915600, 470494, 479325, 470852, 934322, 475455,
945681, 350135, 486092, 471067, 333044, 486397, 489979, 475086, 925286, 490602, 913598, 323273, 916395, 908097, 482548, 477995, 490446, 927052, 487036, 916294, 482492, 489752, 945603, 950486, 926502,
484606, 477407, 340511, 913806, 488056, 316331, 475803, 333388, 484143, 942977, 896342, 488355, 490469, 892431, 481441, 312030, 925289, 470251, 492896, 907021, 895038, 483095, 936280, 931456, 494895,
484750, 478464, 311880, 312939, 339218, 495889, 933013, 484790, 910236, 325294, 933769, 930018, 945969, 909638, 314159, 491783, 490019, 350051, 948084, 485571, 473161, 942976, 487145, 926315, 488346,
934330, 922673, 945706, 325447, 933710, 922232, 484073, 949658, 930528, 312599, 482586, 948148, 944801, 940786, 472318, 495179, 488073, 344726, 324090, 483324, 904413, 478579, 317466, 923583, 936616,
475506, 357626, 897210, 935487, 919849, 354949, 938899, 491582, 315690, 952185, 489440, 912200, 894935, 904917, 352092, 905222, 887504, 482095, 927786, 939363, 471231, 471685, 482513, 948577, 497462,
929230, 471124, 931186, 497464, 904489, 472790, 924047, 907710, 487053, 951580, 942500, 313103, 484253, 483950, 914939, 940881, 485023, 898000, 477360, 486261, 323833, 490179, 948744, 919763, 476336,
331145, 344669, 484968, 952184, 941404, 923800, 921362, 479891, 475472, 920619, 478465, 488757, 901145, 915082, 344051, 486783, 323061, 900027, 323008, 486840, 910787, 923954, 494776, 918607, 921631,
915747, 495822, 479501, 470701, 912828, 472202, 896994, 356132, 489848, 490126, 948172, 936834, 912760, 477403, 490313, 952063, 472598, 479996, 927402, 913673, 320178, 908477, 488786, 478971, 493196,
928157, 900413, 476812, 487858, 489300, 920844, 934323, 342752, 316181, 316805, 890272, 490036, 947495, 922994, 909302, 942694, 484746, 490380, 946241, 896999, 887944, 907180, 891237, 487829, 475246,
941255, 912693, 887503, 470881, 496047, 352903, 912819, 481702, 936255, 487223, 888434, 341207, 488759, 935757, 339849, 947595, 476131, 902762, 918805, 890749, 898761, 488134, 482627, 916858, 470502,
484697, 936801, 935489, 470196, 475301, 330172, 358769, 887724, 476787, 474470, 488117, 905006, 481339, 493850, 926990, 321615, 943609, 952640, 347231, 486615, 358770, 936256, 470137, 942768, 487690,
495386, 486012, 926181, 906916, 951735, 476588, 949357, 323669, 930371, 488450, 951673, 354810, 938499, 487501, 473186, 485811, 927661, 479138, 940804
